Siroheme biosynthesis in Azotobacter chroococcum NCIMB 8003

Class: Porphyrin-containing compound metabolism. Proteins placed by automatic annotation (unreviewed entries).

Sub-pathway: precorrin-2 from uroporphyrinogen III
Step 1 of 1: uroporphyrinogen-III C-methyltransferase (EC 2.1.1.107); sirohydrochlorin ferrochelatase (EC 4.99.1.4); precorrin-2 dehydrogenase (EC 1.3.1.76). Genes: cobA (Achr_19570, A0A0C4WSY7)
  uroporphyrinogen III + 2 S-adenosyl-L-methionine = precorrin-2 + 2 S-adenosyl-L-homocysteine + H(+) [RHEA:32459]
  siroheme + 2 H(+) = sirohydrochlorin + Fe(2+) [RHEA:24360]
  precorrin-2 + NAD(+) = sirohydrochlorin + NADH + 2 H(+) [RHEA:15613]

Not placed at a step:
Other members. Genes: nasH (Achr_23220, A0A0C4WQD1)
